Organism: Pseudokineococcus marinus. Proteins placed by automatic annotation (unreviewed entries).

Sub-pathway: phenylpyruvate from prephenate
Step 1 of 1: prephenate dehydratase (EC 4.2.1.51). Genes: pheA (HLB09_04355, A0A849BGU6)
  prephenate + H(+) = 3-phenylpyruvate + CO2 + H2O [RHEA:21648]

Pathway: L-phenylalanine biosynthesis (amino-acid biosynthesis) in Pseudokineococcus marinus.
